KDO(2)-lipid A biosynthesis in Stenotrophomonas daejeonensis

Class: Glycolipid biosynthesis. Proteins placed by automatic annotation (unreviewed entries).

Sub-pathway: KDO(2)-lipid A from CMP-3-deoxy-D-manno-octulosonate and lipid IV(A)
Step 3 of 4: Kdo2-lipid IVA acyltransferase (EC 2.3.1.241). Genes: lpxL (ABB34_13685, A0A0R0DVA1)
  an alpha-Kdo-(2->4)-alpha-Kdo-(2->6)-lipid IVA + a fatty acyl-[ACP] = an alpha-Kdo-(2->4)-alpha-Kdo-(2->6)-(acyl)-lipid IVA + holo-[ACP] [RHEA:69396]

Not placed at a step:
Other members. Genes: acpP (ABB34_02380, A0A0R0ECE6)
